EMBL GEMs Janibacter melonis CD11 4: Lipids
Organism: Janibacter melonis CD11 4
5 reactions and 4 genes.
The model file names no subsystems; reactions are grouped by the subsystem or pathway that their identifiers have in BiGG, VMH, KEGG or MetaCyc, so a group may be only a fragment of its pathway.

1. Acetyl CoA C acyltransferase  decanoyl CoA, EC 2.3.1.16
   Acetyl-CoA + Decanoyl CoA <=> 3-Oxododecanoyl-CoA + Coenzyme A  (cytosol)
   Genes: WP_068273213.1

2. Acetyl CoA C acyltransferase  dodecanoyl CoA
   Acetyl-CoA + Dodecanoyl CoA n C120CoA <=> 3-Oxotetradecanoyl-CoA + Coenzyme A  (cytosol)
   Genes: WP_068273213.1

3. Acyl CoA dehydrogenase  2 methylbutnoyl CoA, EC 1.3.99.2
   O2 + 2 2-Methylbutanoyl-CoA => 2 H2O + 2 Trans-2-Methylbut-2-enoyl-CoA  (cytosol)
   Genes: WP_068273433.1

4. Acyl CoA dehydrogenase  decanoyl CoA, EC 1.1.1, 1.3.99.3
   Nicotinamide adenine dinucleotide + Decanoyl CoA <=> Trans-Dec-2-enoyl-CoA + H+ + Nicotinamide adenine dinucleotide - reduced  (cytosol)
   Genes: WP_068269765.1 or WP_068273474.1

5. Acyl CoA dehydrogenase  dodecanoyl CoA
   Nicotinamide adenine dinucleotide + Dodecanoyl CoA n C120CoA <=> H+ + Nicotinamide adenine dinucleotide - reduced + Trans Dodec 2 enoyl CoA  (cytosol)
   Genes: WP_068269765.1 or WP_068273474.1